FMN biosynthesis in Tropicimonas isoalkanivorans

Class: Cofactor biosynthesis. Proteins placed by automatic annotation (unreviewed entries).

Sub-pathway: FMN from riboflavin (ATP route)
Step 1 of 1: riboflavin kinase (EC 2.7.1.26); FAD synthase (EC 2.7.7.2). Genes: SAMN04488094_11624 (A0A1I1PS13)
  riboflavin + ATP = FMN + ADP + H(+) [RHEA:14357]
  FMN + ATP + H(+) = FAD + diphosphate [RHEA:17237]
